Histidine metabolism in Hippea maritima DSM 10411
Subsystem of EMBL GEMs Hippea maritima DSM 10411, a genome-scale metabolic model of Hippea maritima DSM 10411. It holds 13 reactions and 12 genes.
The model file names no subsystems; reactions are grouped by the subsystem or pathway that their identifiers have in BiGG, VMH, KEGG or MetaCyc, so a group may be only a fragment of its pathway.

- H2O + L-Histidinol phosphate -> L-Histidinol + Phosphate in the cytosol. Histidinol-phosphatase (EC 3.1.3.15), no gene assigned.
- H2O + L-Histidinol + 2 Nicotinamide adenine dinucleotide -> 3 H+ + L-Histidine + 2 Nicotinamide adenine dinucleotide - reduced in the cytosol. Histidinol dehydrogenase (EC 1.1.1.23), encoded by WP_013682476.1.
- L-Histidine -> Ammonium + Urocanate in the cytosol. Histidase r (EC 4.3.1.3), encoded by WP_013682603.1.
- H2O + Urocanate -> 4-Imidazolone-5-propanoate in the cytosol. Urocanase (EC 4.2.1.49), encoded by WP_013682600.1.
- H2O + 4-Imidazolone-5-propanoate -> H+ + N-Formimidoyl-L-glutamate in the cytosol. Imidazolonepropionase (EC 3.5.2.7), encoded by WP_013682599.1.
- H+ + H2O + N-Formimidoyl-L-glutamate -> L-Glutamate + Formamide in the cytosol. Formimidoylglutamase (EC 3.5.3.8), encoded by WP_013682602.1.
- ATP + Alpha-D-Ribose 5-phosphate <-> AMP + H+ + 5-Phospho-alpha-D-ribose 1-diphosphate in the cytosol. Phosphoribosylpyrophosphate synthetase (EC 2.7.6.1), encoded by WP_013682116.1.
- ATP + 5-Phospho-alpha-D-ribose 1-diphosphate -> Diphosphate + 1-(5-Phosphoribosyl)-ATP in the cytosol. ATP phosphoribosyltransferase (EC 2.4.2.17), encoded by WP_013681245.1.
- H2O + 1-(5-Phosphoribosyl)-ATP -> H+ + Diphosphate + 1-(5-Phosphoribosyl)-AMP in the cytosol. Phosphoribosyl-ATP pyrophosphatase (EC 3.6.1.31), encoded by WP_013682553.1.
- H2O + 1-(5-Phosphoribosyl)-AMP -> 1-(5-Phosphoribosyl)-5-[(5-phosphoribosylamino)methylideneamino]imidazole-4-carboxamide in the cytosol. Phosphoribosyl-AMP cyclohydrolase (EC 3.5.4.19), encoded by WP_013682553.1.
- 1-(5-Phosphoribosyl)-5-[(5-phosphoribosylamino)methylideneamino]imidazole-4-carboxamide <-> 5-[(5-phospho-1-deoxyribulos-1-ylamino)methylideneamino]-1-(5-phosphoribosyl)imidazole-4-carboxamide in the cytosol. 1-(5-phosphoribosyl)-5-[(5-phosphoribosylamino)methylideneamino)imidazole-4-carboxamide isomerase (EC 5.3.1.16), encoded by WP_013682501.1.
- L-Glutamine + 5-[(5-phospho-1-deoxyribulos-1-ylamino)methylideneamino]-1-(5-phosphoribosyl)imidazole-4-carboxamide -> 5-Amino-1-(5-Phospho-D-ribosyl)imidazole-4-carboxamide + D-erythro-1-(Imidazol-4-yl)glycerol 3-phosphate + L-Glutamate + H+ in the cytosol. Imidazole-glycerol-3-phosphate synthase (EC 4.1.3.-), encoded by WP_013681236.1 or (WP_013681236.1 and WP_013682502.1).
- D-erythro-1-(Imidazol-4-yl)glycerol 3-phosphate -> H2O + 3-(Imidazol-4-yl)-2-oxopropyl phosphate in the cytosol. Imidazoleglycerol-phosphate dehydratase (EC 4.2.1.19), encoded by WP_013681197.1.